Organism: Rattus norvegicus (translated from human by orthology)
Evidence: text mining, prediction, high-throughput screens or automatic expansion of pathway diagrams; not curated as such by hand

Text-mined or predicted regulation:
Transcription factors without a cited paper, each regulates transcription of [this gene product]: Egr1 [PAZAR, DoRothEA confidence D]

Target: A6HMS6
Identifier: A6HMS6